A KEGG organism pathway
Organism: Carnobacterium sp. 17-4 (Prokaryotes > Bacteria > Bacilli > Carnobacterium)
The steps and any description are KEGG's general ones. This genome's genes are matched to them by orthology.

Reaction sequence 1:
(1) D-Galactose <=> alpha-D-Galactose (R10619, EC 5.1.3.3). Catalysed by aldose 1-epimerase: galM2 (CAR_c21420), yoxA (CAR_c21810), galM1 (CAR_c18290).
(2) alpha-D-Galactose => alpha-D-Galactose 1-phosphate. ATP + alpha-D-Galactose <=> ADP + alpha-D-Galactose 1-phosphate (R01092, EC 2.7.1.6). Catalysed by galactokinase: galK (CAR_c21780).
(3) alpha-D-Galactose 1-phosphate + UDP-glucose <=> UDP-alpha-D-galactose + D-Glucose 1-phosphate. UDP-glucose + alpha-D-Galactose 1-phosphate <=> D-Glucose 1-phosphate + UDP-alpha-D-galactose (R00955, EC 2.7.7.12). Catalysed by UDPglucose--hexose-1-phosphate uridylyltransferase: galT (CAR_c21800).
(4) UDP-alpha-D-galactose <=> UDP-glucose. UDP-glucose <=> UDP-alpha-D-galactose (R00291, EC 5.1.3.2). Catalysed by UDP-glucose 4-epimerase: galE2 (CAR_c21790), galE1 (CAR_c15700), ytcB (CAR_c15480).

Further reactions:
- D-Tagatose 6-phosphate <=> D-Tagatose 1,6-bisphosphate. D-Tagatose 6-phosphate + ATP <=> D-Tagatose 1,6-bisphosphate + ADP (R03236, EC 2.7.1.11, 2.7.1.144). Catalysed by 6-phosphofructokinase 1: pfkA (CAR_c10100); tagatose 6-phosphate kinase: lacC2 (CAR_c21670).
- D-Tagatose 1,6-bisphosphate <=> Glycerone phosphate + D-Glyceraldehyde 3-phosphate (R01069, EC 4.1.2.40). Catalysed by tagatose 1,6-diphosphate aldolase: lacD (CAR_c21680).
- D-Tagatose 6-phosphate <=> D-Tagatose 1,6-bisphosphate. CTP + D-Tagatose 6-phosphate <=> CDP + D-Tagatose 1,6-bisphosphate (R03237, EC 2.7.1.11). Catalysed by 6-phosphofructokinase 1: pfkA.
- D-Tagatose 6-phosphate <=> D-Tagatose 1,6-bisphosphate. UTP + D-Tagatose 6-phosphate <=> UDP + D-Tagatose 1,6-bisphosphate (R03238, EC 2.7.1.11). Catalysed by 6-phosphofructokinase 1: pfkA.
- D-Tagatose 6-phosphate <=> D-Tagatose 1,6-bisphosphate. ITP + D-Tagatose 6-phosphate <=> IDP + D-Tagatose 1,6-bisphosphate (R03239, EC 2.7.1.11). Catalysed by 6-phosphofructokinase 1: pfkA.
- Galactitol => Galactitol 1-phosphate. Galactitol + Protein N(pi)-phospho-L-histidine <=> Galactitol 1-phosphate + Protein histidine (R05570, EC 2.7.1.200). Catalysed by galactitol PTS system EIIB component: CAR_c21570; galactitol PTS system EIIC component: gatC3 (CAR_c23540), gatC2 (CAR_c21550).
- alpha-D-Glucose <=> alpha-D-Glucose 6-phosphate. ATP + alpha-D-Glucose <=> ADP + alpha-D-Glucose 6-phosphate (R01786, EC 2.7.1.2). Catalysed by glucokinase: glcK (CAR_c13200).
- Galactan => D-Galactose. Galactan + H2O <=> D-Galactose + Galactan (R01105, EC 3.2.1.23). Catalysed by beta-galactosidase: bgaC (CAR_c21750), ganA (CAR_c19560).
- Sucrose => D-Glucose + D-Fructose. Sucrose + H2O <=> D-Fructose + D-Glucose (R00801, EC 3.2.1.20, 3.2.1.26). Catalysed by alpha-glucosidase: malL1 (CAR_c13980), malL2 (CAR_c13990), malL3 (CAR_c14000); beta-fructofuranosidase: sacA (CAR_c19540).
- Raffinose => Melibiose. Raffinose + H2O <=> Melibiose + D-Fructose (R02410, EC 3.2.1.26). Catalysed by beta-fructofuranosidase: sacA.
- Stachyose => D-Gal alpha 1->6D-Gal alpha 1->6D-Glucose. Stachyose + H2O <=> D-Gal alpha 1->6D-Gal alpha 1->6D-Glucose + D-Fructose (R03635, EC 3.2.1.26). Catalysed by beta-fructofuranosidase: sacA.
- D-Glucose 1-phosphate <=> UDP-glucose. UTP + D-Glucose 1-phosphate <=> Diphosphate + UDP-glucose (R00289, EC 2.7.7.9). Catalysed by UTP--glucose-1-phosphate uridylyltransferase: galF1 (CAR_c03880), galF2 (CAR_c15520).
- D-Glucose 1-phosphate <=> alpha-D-Glucose 6-phosphate (R00959, EC 5.4.2.2). Catalysed by phosphoglucomutase: pgcA (CAR_c03910).
- D-Galactosamine 6-phosphate => D-Tagatose 6-phosphate. D-Galactosamine 6-phosphate + H2O <=> D-Tagatose 6-phosphate + Ammonia (R08365, EC 3.5.99.-). Catalysed by D-galactosamine 6-phosphate deaminase/isomerase: agaS (CAR_c21700).

Compounds on the reference map, across all species:
UDP-glucose; D-Glucose; UDP-alpha-D-galactose; D-Fructose 6-phosphate; Sucrose; D-Fructose; D-Glucose 1-phosphate; Glycerone phosphate; Glycerol; D-Glyceraldehyde 3-phosphate; D-Galactose; myo-Inositol; D-Mannose; Lactose; alpha-D-Glucose; alpha-D-Galactose 1-phosphate; Raffinose; D-Glyceraldehyde; alpha-D-Glucose 6-phosphate; D-Sorbitol; D-Tagatose; D-Galactonate; alpha-D-Galactose; D-Tagatose 6-phosphate; D-Galactose 6-phosphate; N-Acetyl-D-galactosamine; 2-Dehydro-3-deoxy-D-galactonate; alpha-D-Galactosyl-(1->3)-1D-myo-inositol; 2-Dehydro-3-deoxy-6-phospho-D-galactonate; Stachyose; Galactitol; D-Galactosamine; D-Galactono-1,5-lactone; D-Galactono-1,4-lactone; UDP-alpha-D-galactofuranose; D-Tagatose 1,6-bisphosphate; Lactose 6'-phosphate; Melibiitol; Epimelibiose; 3-beta-D-Galactosyl-sn-glycerol; Melibiose; D-Gal alpha 1->6D-Gal alpha 1->6D-Glucose; Galactan; Galactitol 1-phosphate; N-Acetyl-D-galactosamine 6-phosphate; D-Galactosamine 6-phosphate

Name of this pathway: Galactose metabolism - Carnobacterium sp. 17-4
KEGG pathway crn00052
Class: Metabolism > Carbohydrate metabolism

Modules complete in this genome:
- Galactose degradation, Leloir pathway, galactose => alpha-D-glucose-1P (M00632)
- UDP-Gal biosynthesis, Gal => UDP-Gal (M00554)

Related pathways:
- Glycolysis / Gluconeogenesis; Pentose phosphate pathway; Pentose and glucuronate interconversions; Fructose and mannose metabolism; Amino sugar and nucleotide sugar metabolism
